Pathway: Histidine metabolism - Microbacterium arborescens
KEGG pathway mark00340
Organism: Microbacterium arborescens (Prokaryotes > Bacteria > Actinomycetota > Microbacterium)
Derived from the reference map by orthology, which does not show that the pathway is active here.
Class: Metabolism > Amino acid metabolism

[Histidine biosynthesis, PRPP => histidine (module M00026, complete in this genome)]
1. 5-Phospho-alpha-D-ribose 1-diphosphate <=> 1-(5-Phospho-D-ribosyl)-ATP. 1-(5-Phospho-D-ribosyl)-ATP + Diphosphate <=> ATP + 5-Phospho-alpha-D-ribose 1-diphosphate (R01071, EC 2.4.2.17). Catalysed by ATP phosphoribosyltransferase: hisG (QUC20_08610).
2. 1-(5-Phospho-D-ribosyl)-ATP => Phosphoribosyl-AMP. 1-(5-Phospho-D-ribosyl)-ATP + H2O <=> Phosphoribosyl-AMP + Diphosphate (R04035, EC 3.6.1.31). Catalysed by phosphoribosyl-ATP pyrophosphohydrolase: QUC20_08615.
3. Phosphoribosyl-AMP => 5-(5-Phospho-D-ribosylaminoformimino)-1-(5-phosphoribosyl)-imidazole-4-carboxamide. Phosphoribosyl-AMP + H2O <=> 5-(5-Phospho-D-ribosylaminoformimino)-1-(5-phosphoribosyl)-imidazole-4-carboxamide (R04037, EC 3.5.4.19). Catalysed by phosphoribosyl-AMP cyclohydrolase: hisI (QUC20_08600).
4. 5-(5-Phospho-D-ribosylaminoformimino)-1-(5-phosphoribosyl)-imidazole-4-carboxamide <=> N-(5'-Phospho-D-1'-ribulosylformimino)-5-amino-1-(5''-phospho-D-ribosyl)-4-imidazolecarboxamide (R04640, EC 5.3.1.16). Catalysed by phosphoribosyl isomerase A: priA (QUC20_05060).
5. N-(5'-Phospho-D-1'-ribulosylformimino)-5-amino-1-(5''-phospho-D-ribosyl)-4-imidazolecarboxamide => D-erythro-1-(Imidazol-4-yl)glycerol 3-phosphate. N-(5'-Phospho-D-1'-ribulosylformimino)-5-amino-1-(5''-phospho-D-ribosyl)-4-imidazolecarboxamide + L-Glutamine <=> D-erythro-1-(Imidazol-4-yl)glycerol 3-phosphate + 1-(5'-Phosphoribosyl)-5-amino-4-imidazolecarboxamide + L-Glutamate (R04558, EC 4.3.2.10). Catalysed by imidazole glycerol-phosphate synthase subunit HisF: hisF (QUC20_08605); imidazole glycerol-phosphate synthase subunit HisH: hisH (QUC20_05055).
6. D-erythro-1-(Imidazol-4-yl)glycerol 3-phosphate => 3-(Imidazol-4-yl)-2-oxopropyl phosphate. D-erythro-1-(Imidazol-4-yl)glycerol 3-phosphate <=> 3-(Imidazol-4-yl)-2-oxopropyl phosphate + H2O (R03457, EC 4.2.1.19). Catalysed by imidazoleglycerol-phosphate dehydratase: hisB (QUC20_05050).
7. 3-(Imidazol-4-yl)-2-oxopropyl phosphate <=> L-Histidinol phosphate. L-Histidinol phosphate + 2-Oxoglutarate <=> 3-(Imidazol-4-yl)-2-oxopropyl phosphate + L-Glutamate (R03243, EC 2.6.1.9). Catalysed by histidinol-phosphate aminotransferase: QUC20_05045, QUC20_15420.
8. L-Histidinol phosphate => L-Histidinol. L-Histidinol phosphate + H2O <=> L-Histidinol + Orthophosphate (R03013, EC 3.1.3.15). Catalysed by histidinol-phosphatase: QUC20_07140.
9. L-Histidinol => L-Histidinal. L-Histidinol + NAD+ <=> L-Histidinal + NADH + H+ (R03012, EC 1.1.1.23). Catalysed by histidinol dehydrogenase: hisD (QUC20_05915).
10. L-Histidinal => L-Histidine. L-Histidinal + H2O + NAD+ <=> L-Histidine + NADH + H+ (R01163, EC 1.1.1.23). Catalysed by histidinol dehydrogenase: hisD.

[Modules complete in this genome]
- Histidine biosynthesis, PRPP => histidine (M00026)
